# Protein biosynthesis > organelle machinery > plastidial ribosome > small ribosomal subunit proteome > component psRPS19

Organism: Magnolia biondii
Source: MapMan bin assignment (PLAZA 5.0)

Genes assigned to this bin (1):
- MBI12_g23294_MAGBIO

Identifier: 17.7.2.2.19
Parent bin: Protein biosynthesis > organelle machinery > plastidial ribosome > small ribosomal subunit proteome
